One subsystem of EMBL GEMs Microbacterium sediminis YLB 01, a genome-scale metabolic model of Microbacterium sediminis YLB 01: 47 reactions and 8 genes.
The model file names no subsystems; reactions are grouped by the subsystem or pathway that their identifiers have in BiGG, VMH, KEGG or MetaCyc, so a group may be only a fragment of its pathway.

1. Acyl-CoA dehydrogenase (butanoyl-CoA), EC 1.3.99.3
   Butanoyl-CoA + FAD <=> Crotonoyl-CoA + FADH2  (cytosol)

2. 3-hydroxyacyl-CoA dehydratase (3-hydroxybutanoyl-CoA), EC 4.2.1.55
   (S)-3-Hydroxybutanoyl-CoA <=> Crotonoyl-CoA + H2O  (cytosol)
   Genes: WP_067024109.1 or WP_067027698.1

3. Acyl-CoA dehydrogenase (octanoyl-CoA), EC 1.3.99.3
   FAD + Octanoyl-CoA (n-C8:0CoA) <=> FADH2 + Trans-Oct-2-enoyl-CoA  (cytosol)

4. 3-hydroxyacyl-CoA dehydratase (3-hydroxyoctanoyl-CoA), EC 4.2.1.74
   (S)-3-Hydroxyoctanoyl-CoA <=> H2O + Trans-Oct-2-enoyl-CoA  (cytosol)
   Genes: WP_067024109.1 or WP_067027698.1

5. Acyl-CoA dehydrogenase (dodecanoyl-CoA), EC 1.3.99.3
   Dodecanoyl-CoA (n-C12:0CoA) + FAD => Trans-Dodec-2-enoyl-CoA + FADH2  (cytosol)

6. 3-hydroxyacyl-CoA dehydratase (3-hydroxydodecanoyl-CoA), EC 4.2.1.74
   (S)-3-Hydroxydodecanoyl-CoA <=> Trans-Dodec-2-enoyl-CoA + H2O  (cytosol)
   Genes: WP_067024109.1 or WP_067027698.1

7. 3-cis-2-trans-enoyl-CoA isomerase, EC 5.3.3.8
   Tetradecenoyl-CoA (n-C14:1CoA) <=> Trans-Tetradec-2-enoyl-CoA  (cytosol)
   Genes: WP_067027698.1

8. 3-hydroxyacyl-CoA dehydratase (3-hydroxytetradecanoyl-CoA), EC 4.2.1.74
   (S)-3-Hydroxytetradecanoyl-CoA <=> H2O + Trans-Tetradec-2-enoyl-CoA  (cytosol)
   Genes: WP_067024109.1 or WP_067027698.1

9. 3-cis-2-trans-enoyl-CoA isomerase, EC 5.3.3.8
   Hexadecenoyl-CoA (n-C16:1CoA) <=> Trans-Hexadec-2-enoyl-CoA  (cytosol)
   Genes: WP_067027698.1

10. 3-hydroxyacyl-CoA dehydratase (3-hydroxyhexadecanoyl-CoA), EC 4.2.1.74
   (S)-3-Hydroxyhexadecanoyl-CoA <=> H2O + Trans-Hexadec-2-enoyl-CoA  (cytosol)
   Genes: WP_067024109.1 or WP_067027698.1

11. 3-cis-2-trans-enoyl-CoA isomerase, EC 5.3.3.8
   Octadecenoyl-CoA (n-C18:1CoA) <=> Trans-Octadec-2-enoyl-CoA  (cytosol)
   Genes: WP_067027698.1

12. 3-hydroxyacyl-CoA dehydratase (3-hydroxyoctadecanoyl-CoA), EC 4.2.1.134
   (S)-3-Hydroxyoctadecanoyl-CoA <=> H2O + Trans-Octadec-2-enoyl-CoA  (cytosol)
   Genes: WP_067027698.1

13. Acetyl-CoA C-acetyltransferase, EC 2.3.1.9
   2 Acetyl-CoA <=> Acetoacetyl-CoA + CoA  (cytosol)
   Genes: WP_067024106.1 or WP_067026861.1 or WP_067027176.1

14. 3-hydroxyacyl-CoA dehydrogenase (acetoacetyl-CoA), EC 1.1.1.35
   Acetoacetyl-CoA + H+ + NADH <=> (S)-3-Hydroxybutanoyl-CoA + NAD+  (cytosol)
   Genes: WP_067027698.1

15. 3-hydroxyacyl-CoA dehydrogenase (acetoacetyl-CoA), EC 1.1.1.35
   (S)-3-Hydroxybutanoyl-CoA + NAD+ => Acetoacetyl-CoA + H+ + NADH  (cytosol)
   Genes: WP_067024109.1 or WP_067027698.1

16. 3-ketoacyl-CoA thiolase, EC 2.3.1.9
   Acetoacetyl-CoA + CoA => 2 Acetyl-CoA  (cytosol)
   Genes: WP_067024106.1

17. Acetyl-CoA C-acyltransferase (butanoyl-CoA) (r), EC 2.3.1.9
   Acetyl-CoA + Butanoyl-CoA <=> 3-Oxohexanoyl-CoA + CoA  (cytosol)
   Genes: WP_067024106.1

18. 3-hydroxyacyl-CoA dehydrogenase (3-oxohexanoyl-CoA), EC 1.1.1.35
   3-Oxohexanoyl-CoA + H+ + NADH <=> (S)-3-Hydroxyhexanoyl-CoA + NAD+  (cytosol)
   Genes: WP_067027698.1

19. 3-hydroxyacyl-CoA dehydratase (3-hydroxyhexanoyl-CoA), EC 4.2.1.74
   (S)-3-Hydroxyhexanoyl-CoA <=> H2O + Trans-Hex-2-enoyl-CoA  (cytosol)
   Genes: WP_067024109.1 or WP_067027698.1

20. 3-hydroxyacyl-CoA dehydrogenase (3-oxohexanoyl-CoA), EC 1.1.1.35
   (S)-3-Hydroxyhexanoyl-CoA + NAD+ => 3-Oxohexanoyl-CoA + H+ + NADH  (cytosol)
   Genes: WP_067024109.1 or WP_067027698.1

21. Acetyl-CoA C-acyltransferase (hexanoyl-CoA) (r), EC 2.3.1.9
   Acetyl-CoA + Hexanoyl-CoA (n-C6:0CoA) <=> 3-Oxooctanoyl-CoA + CoA  (cytosol)
   Genes: WP_067024106.1

22. 3-hydroxyacyl-CoA dehydrogenase (3-oxooctanoyl-CoA), EC 1.1.1.35
   3-Oxooctanoyl-CoA + H+ + NADH <=> (S)-3-Hydroxyoctanoyl-CoA + NAD+  (cytosol)
   Genes: WP_067027698.1

23. 3-hydroxyacyl-CoA dehydrogenase (3-oxooctanoyl-CoA), EC 1.1.1.35
   (S)-3-Hydroxyoctanoyl-CoA + NAD+ => 3-Oxooctanoyl-CoA + H+ + NADH  (cytosol)
   Genes: WP_067024109.1 or WP_067027698.1

24. Acetyl-CoA C-acyltransferase (octanoyl-CoA) (r), EC 2.3.1.9
   Acetyl-CoA + Octanoyl-CoA (n-C8:0CoA) <=> 3-Oxodecanoyl-CoA + CoA  (cytosol)
   Genes: WP_067024106.1

25. 3-hydroxyacyl-CoA dehydrogenase (3-oxodecanoyl-CoA), EC 1.1.1.35
   3-Oxodecanoyl-CoA + H+ + NADH <=> (S)-3-Hydroxydecanoyl-CoA + NAD+  (cytosol)
   Genes: WP_067027698.1

26. 3-hydroxyacyl-CoA dehydratase (3-hydroxydecanoyl-CoA), EC 4.2.1.74
   (S)-3-Hydroxydecanoyl-CoA <=> Trans-Dec-2-enoyl-CoA + H2O  (cytosol)
   Genes: WP_067024109.1 or WP_067027698.1

27. 3-hydroxyacyl-CoA dehydrogenase (3-oxodecanoyl-CoA), EC 1.1.1.35
   (S)-3-Hydroxydecanoyl-CoA + NAD+ => 3-Oxodecanoyl-CoA + H+ + NADH  (cytosol)
   Genes: WP_067024109.1 or WP_067027698.1

28. Acetyl-CoA C-acyltransferase (dodecanoyl-CoA) (r), EC 2.3.1.9
   Acetyl-CoA + Dodecanoyl-CoA (n-C12:0CoA) <=> 3-Oxotetradecanoyl-CoA + CoA  (cytosol)
   Genes: WP_067024106.1

29. 3-hydroxyacyl-CoA dehydrogenase (3-oxotetradecanoyl-CoA), EC 1.1.1.35
   3-Oxotetradecanoyl-CoA + H+ + NADH <=> (S)-3-Hydroxytetradecanoyl-CoA + NAD+  (cytosol)
   Genes: WP_067027698.1

30. 3-hydroxyacyl-CoA dehydrogenase (3-oxotetradecanoyl-CoA), EC 1.1.1.35
   (S)-3-Hydroxytetradecanoyl-CoA + NAD+ => 3-Oxotetradecanoyl-CoA + H+ + NADH  (cytosol)
   Genes: WP_067024109.1 or WP_067027698.1

31. Acetyl-CoA C-acyltransferase (tetradecanoyl-CoA) (r), EC 2.3.1.9
   Acetyl-CoA + Tetradecanoyl-CoA (n-C14:0CoA) <=> 3-Oxohexadecanoyl-CoA + CoA  (cytosol)
   Genes: WP_067024106.1

32. 3-hydroxyacyl-CoA dehydrogenase (3-oxohexadecanoyl-CoA), EC 1.1.1.35
   3-Oxohexadecanoyl-CoA + H+ + NADH <=> (S)-3-Hydroxyhexadecanoyl-CoA + NAD+  (cytosol)
   Genes: WP_067027698.1

33. 3-hydroxyacyl-CoA dehydrogenase (3-oxohexadecanoyl-CoA), EC 1.1.1.35
   (S)-3-Hydroxyhexadecanoyl-CoA + NAD+ => 3-Oxohexadecanoyl-CoA + H+ + NADH  (cytosol)
   Genes: WP_067024109.1 or WP_067027698.1

34. Acetyl-CoA acyltransferase (hexadecanoyl-CoA), (r)
   3-Oxooctadecanoyl-CoA + CoA <=> Acetyl-CoA + Palmitoyl-CoA (n-C16:0CoA)  (cytosol)
   Genes: WP_067024106.1

35. Acetyl-CoA carboxylase, EC 6.4.1.2
   Acetyl-CoA + ATP + Bicarbonate => ADP + H+ + Malonyl-CoA + Phosphate  (cytosol)

36. Malonyl-CoA-ACP transacylase, EC 2.3.1.86
   Acyl carrier protein + Malonyl-CoA <=> CoA + Malonyl-[acyl-carrier protein]  (cytosol)
   Genes: WP_067023396.1

37. Fatty acid biosynthesis (n-C12:0)
   Acetoacetyl-ACP + 14 H+ + 4 Malonyl-[acyl-carrier protein] + 10 NADPH => 4 Acyl carrier protein + 4 CO2 + Dodecanoyl-ACP (n-C12:0ACP) + 5 H2O + 10 NADP+  (cytosol)

38. Acetyl-CoA ACP transacylase, EC 2.3.1.86
   Acyl carrier protein + Acetyl-CoA <=> Acetyl-ACP + CoA  (cytosol)
   Genes: WP_067023403.1

39. Beta-ketoacyl-ACP synthase, EC 2.3.1.86
   Acetyl-ACP + H+ + Malonyl-[acyl-carrier protein] => Acyl carrier protein + Acetoacetyl-ACP + CO2  (cytosol)
   Genes: WP_067023403.1

40. 3-hydroxy-myristoyl-ACP synthesis
   Dodecanoyl-ACP (n-C12:0ACP) + 2 H+ + Malonyl-[acyl-carrier protein] + NADPH => (R)-3-Hydroxytetradecanoyl-[acyl-carrier protein] + Acyl carrier protein + CO2 + NADP+  (cytosol)
   Genes: WP_067023403.1 and WP_067028227.1

41. Beta-ketoacyl-ACP synthase (2), EC 2.3.1.180
   Acetyl-CoA + H+ + Malonyl-[acyl-carrier protein] => Acetoacetyl-ACP + CO2 + CoA  (cytosol)
   Genes: WP_067023403.1

42. Malonyl-ACP decarboxylase, EC 4.1.1.87
   H+ + Malonyl-[acyl-carrier protein] => Acetyl-ACP + CO2  (cytosol)
   Genes: WP_067023403.1

43. Acetyl-CoA C-acyltransferase (decanoyl-CoA) (r), EC 2.3.1.9
   3-Oxododecanoyl-CoA + CoA => Acetyl-CoA + Decanoyl-CoA (n-C10:0CoA)  (cytosol)
   Genes: WP_067024106.1

44. 3-hydroxyacyl-CoA dehydrogenase (3-oxododecanoyl-CoA), EC 1.1.1.35
   3-Oxododecanoyl-CoA + H+ + NADH <=> (S)-3-Hydroxydodecanoyl-CoA + NAD+  (cytosol)
   Genes: WP_067027698.1

45. 3-hydroxyacyl-CoA dehydrogenase (3-oxododecanoyl-CoA), EC 1.1.1.35
   (S)-3-Hydroxydodecanoyl-CoA + NAD+ => 3-Oxododecanoyl-CoA + H+ + NADH  (cytosol)
   Genes: WP_067024109.1 or WP_067027698.1

46. 3-hydroxyacyl-CoA dehydrogenase (3-oxooctadecanoyl-CoA), peroxisomal, EC 1.1.1.35
   3-Oxooctadecanoyl-CoA + H+ + NADH <=> (S)-3-Hydroxyoctadecanoyl-CoA + NAD+  (cytosol)
   Genes: WP_067027698.1

47. 3-hydroxyacyl-CoA dehydrogenase (3-oxooctadecanoyl-CoA), EC 1.1.1.35
   (S)-3-Hydroxyoctadecanoyl-CoA + NAD+ => 3-Oxooctadecanoyl-CoA + H+ + NADH  (cytosol)
   Genes: WP_067027698.1

Genes: WP_067024106.1, WP_067026861.1, WP_067027176.1, WP_067023403.1, WP_067027698.1, WP_067024109.1, WP_067028227.1, WP_067023396.1

Subsystem: Membrane Lipid Metabolism